# Coenzyme metabolism > S-adenosyl methionine (SAM) cycle > S-adenosyl homocysteine hydrolase

Organism: Lupinus albus
Source: MapMan bin assignment (PLAZA 5.0)

Genes assigned to this bin (3):
- Lalb_Chr08g0230461
- Lalb_Chr12g0205641
- Lalb_Chr23g0278301

Identifier: 7.3.2
Parent bin: Coenzyme metabolism > S-adenosyl methionine (SAM) cycle
